# Cell wall organisation > pectin > rhamnogalacturonan I > modification and degradation > alpha-L-arabinofuranosidase activities > bifunctional alpha-L-arabinofuranosidase and beta-D-xylosidase (BXL)

Organism: Manihot esculenta
Source: MapMan bin assignment (MapMan store resource 540)

Genes assigned to this bin (13):
LOC110600763 LOC110602698 LOC110605991 LOC110606325 LOC110606459 LOC110608876 LOC110608953 LOC110609362 LOC110613891 LOC110614582 LOC110618792 LOC110630423 manes.15g119200

Identifier: 21.3.2.2.4.2
Parent bin: Cell wall organisation > pectin > rhamnogalacturonan I > modification and degradation > alpha-L-arabinofuranosidase activities
